L-cysteine biosynthesis in Vibrio gigantis

Class: Amino-acid biosynthesis. Proteins placed by automatic annotation (unreviewed entries).

Sub-pathway: L-cysteine from L-serine
Step 1 of 2: serine O-acetyltransferase (EC 2.3.1.30). Genes: cysE (F4W18_16585, A0A5M9NKH7)
  L-serine + acetyl-CoA = O-acetyl-L-serine + CoA [RHEA:24560]
Step 2 of 2: cysteine synthase (EC 2.5.1.47). Genes: cysK (F4W18_11740, A0A5M9NYA3)
  O-acetyl-L-serine + hydrogen sulfide = L-cysteine + acetate [RHEA:14829]
